MapMan bin: Phytohormone action > signalling peptides > NCRP (non-cysteine-rich-peptide) category > DVL/ROT-peptide activity
Species: Amborella trichopoda
Database: MapMan bin assignment (PLAZA 5.0)
Identifier: 11.10.1.6
Parent bin: Phytohormone action > signalling peptides > NCRP (non-cysteine-rich-peptide) category
Child terms with annotated genes: Phytohormone action > signalling peptides > NCRP (non-cysteine-rich-peptide) category > DVL/ROT-peptide activity > DVL/RTFL-precursor polypeptide (2)

Phytohormone action > signalling peptides > NCRP (non-cysteine-rich-peptide) category > DVL/ROT-peptide activity > DVL/RTFL-precursor polypeptide (2):
ATR0626G034, ATR0794G019
